Pathway: Alanine, aspartate and glutamate metabolism - Tardiphaga robiniae
KEGG pathway trb00250
Organism: Tardiphaga robiniae (Prokaryotes > Bacteria > Alphaproteobacteria > Tardiphaga)
Projected from a reference pathway through KEGG orthologs, so not all of it need apply to this organism.
Class: Metabolism > Amino acid metabolism

GABA (gamma-Aminobutyrate) shunt (module M00027, partly present)
1. L-Glutamate => 4-Aminobutanoate. Reaction R00261. No gene is listed for this step.
2. 4-Aminobutanoate <=> Succinate semialdehyde. 4-Aminobutanoate + 2-Oxoglutarate <=> Succinate semialdehyde + L-Glutamate (R01648, EC 2.6.1.19). Catalysed by 4-aminobutyrate aminotransferase / (S)-3-amino-2-methylpropionate transaminase / 5-aminovalerate transaminase: gabT (HB776_28905).
3. Succinate semialdehyde => Succinate. Succinate semialdehyde + NAD+ + H2O <=> Succinate + NADH + H+ (R00713, EC 1.2.1.16). Catalysed by succinate-semialdehyde dehydrogenase / glutarate-semialdehyde dehydrogenase: HB776_23355. Alternatively: Succinate semialdehyde + NADP+ + H2O <=> Succinate + NADPH + H+ (R00714, EC 1.2.1.16, 1.2.1.79). Catalysed by succinate-semialdehyde dehydrogenase / glutarate-semialdehyde dehydrogenase: HB776_23355.

Further reactions
* L-Glutamate <=> Ammonia + 2-Oxoglutarate. L-Glutamate + NAD+ + H2O <=> 2-Oxoglutarate + Ammonia + NADH + H+ (R00243, EC 1.4.1.2). Catalysed by glutamate dehydrogenase: HB776_27360.
* L-Glutamate <=> Ammonia + 2-Oxoglutarate. L-Glutamate + NADP+ + H2O <=> 2-Oxoglutarate + Ammonia + NADPH + H+ (R00248, EC 1.4.1.13). Catalysed by glutamate synthase (NADPH) large chain: gltB (HB776_20185); glutamate synthase (NADPH) small chain: HB776_20190.
* L-Glutamine + 2-Oxoglutarate => L-Glutamate. 2 L-Glutamate + NADP+ <=> L-Glutamine + 2-Oxoglutarate + NADPH + H+ (R00114, EC 1.4.1.13). Catalysed by glutamate synthase (NADPH) large chain: gltB; glutamate synthase (NADPH) small chain: HB776_20190.
* L-Glutamate => L-Glutamine. ATP + L-Glutamate + Ammonia <=> ADP + Orthophosphate + L-Glutamine (R00253, EC 6.3.1.2). Catalysed by glutamine synthetase: glnA (HB776_06300), HB776_08665, HB776_15455.
* L-Glutamine => Ammonia + L-Glutamate. L-Glutamine + H2O <=> L-Glutamate + Ammonia (R00256, EC 3.5.1.2, 6.3.5.5). Catalysed by glutaminase: HB776_08655; carbamoyl-phosphate synthase large subunit: carB (HB776_19385); carbamoyl-phosphate synthase small subunit: carA (HB776_16285); phosphoribosylformylglycinamidine synthase subunit PurQ / glutaminase: purQ (HB776_13550).
* L-Glutamine => Carbamoyl phosphate. 2 ATP + L-Glutamine + HCO3- + H2O <=> 2 ADP + Orthophosphate + L-Glutamate + Carbamoyl phosphate (R00575, EC 6.3.5.5). Catalysed by carbamoyl-phosphate synthase large subunit: carB; carbamoyl-phosphate synthase small subunit: carA.
* L-Glutamine => D-Glucosamine 6-phosphate. L-Glutamine + D-Fructose 6-phosphate <=> L-Glutamate + D-Glucosamine 6-phosphate (R00768, EC 2.6.1.16). Catalysed by glutamine---fructose-6-phosphate transaminase (isomerizing): glmS (HB776_07280).
* L-Glutamine => 5-Phosphoribosylamine. 5-Phosphoribosylamine + Diphosphate + L-Glutamate <=> L-Glutamine + 5-Phospho-alpha-D-ribose 1-diphosphate + H2O (R01072, EC 2.4.2.14). Catalysed by amidophosphoribosyltransferase: HB776_10420.
* L-Alanine => Pyruvate. L-Alanine + Glyoxylate <=> Pyruvate + Glycine (R00369, EC 2.6.1.44). Catalysed by alanine-glyoxylate transaminase / serine-glyoxylate transaminase / serine-pyruvate transaminase: HB776_02990, HB776_25990.
* L-Aspartate <=> Oxaloacetate. L-Aspartate + 2-Oxoglutarate <=> Oxaloacetate + L-Glutamate (R00355, EC 2.6.1.1). Catalysed by aspartate aminotransferase: HB776_30245.
* L-Aspartate => Oxaloacetate. L-Aspartate + H2O + Oxygen <=> Oxaloacetate + Ammonia + Hydrogen peroxide (R00357, EC 1.4.3.16). Catalysed by L-aspartate oxidase: HB776_01025, HB776_17430.
* L-Aspartate => Fumarate. L-Aspartate <=> Fumarate + Ammonia (R00490, EC 4.3.1.1). Catalysed by aspartate ammonia-lyase: aspA (HB776_09120).
* L-Aspartate <=> D-Aspartate (R00491, EC 5.1.1.13). Catalysed by aspartate racemase: HB776_18390.
* L-Aspartate <=> L-Asparagine. ATP + L-Aspartate + L-Glutamine + H2O <=> AMP + Diphosphate + L-Asparagine + L-Glutamate (R00578, EC 6.3.5.4). Catalysed by asparagine synthase (glutamine-hydrolysing): asnB (HB776_05220), asnB (HB776_25645).
* L-Aspartate => N6-(1,2-Dicarboxyethyl)-AMP. GTP + IMP + L-Aspartate <=> GDP + Orthophosphate + N6-(1,2-Dicarboxyethyl)-AMP (R01135, EC 6.3.4.4). Catalysed by adenylosuccinate synthase: HB776_30485.
* N6-(1,2-Dicarboxyethyl)-AMP => Fumarate. N6-(1,2-Dicarboxyethyl)-AMP <=> Fumarate + AMP (R01083, EC 4.3.2.2). Catalysed by adenylosuccinate lyase: HB776_13385.
* L-Aspartate => N-Carbamoyl-L-aspartate. Carbamoyl phosphate + L-Aspartate <=> Orthophosphate + N-Carbamoyl-L-aspartate (R01397, EC 2.1.3.2). Catalysed by aspartate carbamoyltransferase catalytic subunit: HB776_11300.
* L-Aspartate => N-(L-Arginino)succinate. ATP + L-Citrulline + L-Aspartate <=> AMP + Diphosphate + N-(L-Arginino)succinate (R01954, EC 6.3.4.5). Catalysed by argininosuccinate synthase: argG (HB776_25180).
* N-(L-Arginino)succinate => Fumarate. N-(L-Arginino)succinate <=> Fumarate + L-Arginine (R01086, EC 4.3.2.1). Catalysed by argininosuccinate lyase: argH (HB776_20675).

Compounds on the reference map, across all species
Ammonia; Pyruvate; L-Glutamate; 2-Oxoglutarate; Oxaloacetate; L-Alanine; Succinate; L-Aspartate; L-Glutamine; Fumarate; L-Asparagine; Citrate; Carbamoyl phosphate; Succinate semialdehyde; 4-Aminobutanoate; D-Glucosamine 6-phosphate; D-Aspartate; N-Carbamoyl-L-aspartate; 2-Oxoglutaramate; N-Acetyl-L-aspartate; 2-Oxosuccinamate; 5-Phosphoribosylamine; N-(L-Arginino)succinate; N6-(1,2-Dicarboxyethyl)-AMP; (S)-1-Pyrroline-5-carboxylate; N-Acetylaspartylglutamate; beta-Citryl-L-glutamate; N-Acetylaspartylglutamylglutamate

Related pathways
* Glycolysis / Gluconeogenesis; Citrate cycle (TCA cycle); Arginine biosynthesis; Purine metabolism; Pyrimidine metabolism; Glycine, serine and threonine metabolism; Monobactam biosynthesis; Lysine biosynthesis; Arginine and proline metabolism; Histidine metabolism; beta-Alanine metabolism; Cyanoamino acid metabolism; D-Amino acid metabolism; Glutathione metabolism; Amino sugar and nucleotide sugar metabolism; Pyruvate metabolism; Glyoxylate and dicarboxylate metabolism; Butanoate metabolism; C5-Branched dibasic acid metabolism; Nicotinate and nicotinamide metabolism; Pantothenate and CoA biosynthesis; Porphyrin metabolism; Nitrogen metabolism
